AGORA2 Kosakonia sacchari SP1: Purine synthesis
Organism: Kosakonia sacchari SP1
13 reactions and 13 genes.
Reactions are grouped by the subsystem they have in other AGORA2 strains.

1. adenylsuccinate lyase, EC 4.3.2.2
   N6-(1,2-Dicarboxyethyl)-AMP ⇌ AMP + Fumarate  (cytoplasm)
   Genes: purB
   Rhea 16856; KEGG R01083; MetaNetX MNXR95493

2. adenylosuccinate lyase, EC 4.3.2.2
   (S)-2-[5-Amino-1-(5-phospho-D-ribosyl)imidazole-4-carboxamido]succinate ⇌ 5-Amino-1-(5-Phospho-D-ribosyl)imidazole-4-carboxamide + Fumarate  (cytoplasm)
   Genes: purB
   MetaNetX MNXR95494

3. Phosphoribosylaminoimidazolecarboxamide Formyltransferase, EC 2.1.2.3
   10-Formyltetrahydrofolate + 5-Amino-1-(5-Phospho-D-ribosyl)imidazole-4-carboxamide ⇌ 5-Formamido-1-(5-phospho-D-ribosyl)imidazole-4-carboxamide + 5,6,7,8-Tetrahydrofolate  (cytoplasm)
   Genes: 1235834.3.4474_12.peg
   Rhea 22195; KEGG R04560; MetaNetX MNXR95639

4. IMP Cyclohydrolase, EC 2.1.2.3, 3.5.4.10
   H2O + IMP ⇌ 5-Formamido-1-(5-phospho-D-ribosyl)imidazole-4-carboxamide  (cytoplasm)
   Genes: 1235834.3.4474_12.peg
   Rhea 18448; KEGG R01127; MetaNetX MNXR100783

5. Glutamine Phosphoribosyldiphosphate Amidotransferase, EC 2.4.2.14
   L-glutamine + H2O + 5-Phospho-alpha-D-ribose 1-diphosphate → L-glutamate + Diphosphate + 5-Phospho-beta-D-ribosylamine  (cytoplasm)
   Genes: 1235834.3.3058.peg
   Rhea 14908; KEGG R01072; MetaNetX MNXR100287

6. phosphoribosylglycinamide synthetase, EC 6.3.4.13
   ATP + Glycine + 5-Phospho-beta-D-ribosylamine → ADP + N1-(5-Phospho-D-ribosyl)glycinamide + H+ + phosphate  (cytoplasm)
   Genes: 1235834.3.4475.peg
   MetaNetX MNXR69784

7. phosphoribosylglycinamide formyltransferase, irreversible, EC 2.1.2.2
   10-Formyltetrahydrofolate + N1-(5-Phospho-D-ribosyl)glycinamide → N2-Formyl-N1-(5-phospho-D-ribosyl)glycinamide + H+ + 5,6,7,8-Tetrahydrofolate  (cytoplasm)
   Genes: 1235834.3.1294_4.peg or 1235834.3.3411_3.peg
   MetaNetX MNXR2551

8. Phosphoribosylformylglycinamidine Synthase, EC 6.3.5.3
   ATP + N2-Formyl-N1-(5-phospho-D-ribosyl)glycinamide + L-glutamine + H2O → ADP + 2-(Formamido)-N1-(5-phospho-D-ribosyl)acetamidine + L-glutamate + H+ + phosphate  (cytoplasm)
   Genes: 1235834.3.3470_5_6.peg or 1235834.3.3470_5_6.peg
   MetaNetX MNXR103165

9. phosphoribosylaminoimidazole synthase, EC 6.3.3.1
   ATP + 2-(Formamido)-N1-(5-phospho-D-ribosyl)acetamidine → ADP + 5-amino-1-(5-phospho-D-ribosyl)imidazole + 2 H+ + phosphate  (cytoplasm)
   Genes: 1235834.3.3410_8.peg
   MetaNetX MNXR103157

10. Phosphoribosylaminoimidazole carboxylase, EC 4.1.1.21
   5-amino-1-(5-phospho-D-ribosyl)imidazole + ATP + Bicarbonate → 5-amino-1-(5-phospho-D-ribosyl)imidazole-4-carboxylate + ADP + H+ + phosphate  (cytoplasm)
   Genes: 1235834.3.24_9.peg or 1235834.3.25_22.peg
   MetaNetX MNXR79878

11. phosphoribosylaminoimidazolesuccinocarboxamide synthase, EC 6.3.2.6
   5-amino-1-(5-phospho-D-ribosyl)imidazole-4-carboxylate + L-aspartate + ATP → (S)-2-[5-Amino-1-(5-phospho-D-ribosyl)imidazole-4-carboxamido]succinate + ADP + H+ + phosphate  (cytoplasm)
   Genes: 1235834.3.3387_10.peg
   MetaNetX MNXR103158

12. GAR transformylase-T, EC 2.1.2.-
   ATP + Formate + N1-(5-Phospho-D-ribosyl)glycinamide → ADP + N2-Formyl-N1-(5-phospho-D-ribosyl)glycinamide + H+ + phosphate  (cytoplasm)
   Genes: purT
   MetaNetX MNXR2552

13. Insosine Kinase, EC 2.7.1.73
   ATP + Inosine → ADP + H+ + IMP  (cytoplasm)
   Genes: C813_RS40380
   Rhea 21143; KEGG R01131; MetaNetX MNXR100845